NAD Metabolism in Lactobacillus bombicola R 53102
Subsystem of EMBL GEMs Lactobacillus bombicola R 53102, a genome-scale metabolic model of Lactobacillus bombicola R 53102. It holds 3 reactions and 2 genes.
The model file names no subsystems; reactions are grouped by the subsystem or pathway that their identifiers have in BiGG, VMH, KEGG or MetaCyc, so a group may be only a fragment of its pathway.

1. Nicotinamide ribonucleotide phosphohydrolase (NMNHYD), EC 3.1.3.5
   H2O + NMN => Phosphate + N Ribosylnicotinamide C11H15N2O5  (cytosol)
   Genes: WP_090091856.1 or WP_090093639.1

2. Nicotinate D-ribonucleotide synthase (ATP) (NICRNS), EC 2.7.1.173
   ATP + Nicotinate D-ribonucleoside => ADP + H+ + Nicotinate D-ribonucleotide  (cytosol)
   Genes: WP_090091856.1 or WP_090093639.1

3. 5'-nucleotidase (NT5C), EC 3.1.3.5
   H2O + Nicotinate D-ribonucleotide => Phosphate + Nicotinate D-ribonucleoside  (cytosol)

Genes: WP_090091856.1, WP_090093639.1